AMP biosynthesis via salvage pathway in Indolivaga alginatilytica

Class: Purine metabolism. Proteins placed by automatic annotation (unreviewed entries).

Sub-pathway: AMP from ADP
Step 1 of 1: adenylate kinase (EC 2.7.4.3). Genes: adk (CLV62_101244, A0A2V3PWL5)
  AMP + ATP = 2 ADP [RHEA:12973]

Sub-pathway: AMP from adenine
Step 1 of 1: adenine phosphoribosyltransferase (EC 2.4.2.7). Genes: apt (CLV62_12138, A0A2V3PNB6)
  AMP + diphosphate = 5-phospho-alpha-D-ribose 1-diphosphate + adenine [RHEA:16609]
